D-Arginine and D-ornithine metabolism in unclassified Veillonella (metagenomic species pangenome msp_1799)
Subsystem of Gut microbiome atlas model msp_1799, a genome-scale metabolic model of unclassified Veillonella (metagenomic species pangenome msp_1799). It holds 3 reactions.
The model file names no subsystems; reactions are grouped by the subsystem or pathway that their identifiers have in BiGG, VMH, KEGG or MetaCyc, so a group may be only a fragment of its pathway.

- H2O + NADP + 2,4-Diaminopentanoate ⇌ NADPH + NH3 + H+ + 2-Amino-4-oxopentanoate in the cytosol. D-threo-2,4-diaminopentanoate:NADP+ oxidoreductase(phosphorylating) (EC 1.2.1.12, 1.4.1.12), no gene assigned.
- D-Ornithine + 2-Oxo acid ⇌ H+ + 2-Oxo-5-aminovalerate + D-Amino acid in the cytosol. D-Ornithine:2-oxoglutarate aminotransferase (EC 2.6.1.21), no gene assigned.
- D-Arginine + 2-Oxo acid ⇌ H+ + 2-Oxo-5-guanidinopentanoate + D-Amino acid in the cytosol. D-Arginine:2-oxoglutarate aminotransferase (EC 2.6.1.21), no gene assigned.